Organism: Prunus persica

Inferred computationally, by protein orthology, from the curated rice pathway; names of forms and residue numbers follow that pathway's proteins.

Steps:

Step 1: chlorophyllide a+phytyl-PP->chlorophyll a+diphosphate
Inputs: chlorophyllide a + phytyl-PP
Outputs: chlorophyll a + PPi
Location: plastid stroma
Catalyst: LOC18774974, chlorophyll synthetase activity (EC 2.5.1.62)
Where:
  phytyl-PP = (E)-3,7,11,15-tetramethylhexadec-2-en-1-yl diphosphate

Members (1): LOC18774974

These steps make up the pathway: Chlorophyll a biosynthesis I
Plant Reactome R-PPE-1119412

Parent pathway: Cofactor biosyntheses